MapMan bin: Amino acid metabolism > biosynthesis > glutamate family > glutamate-derived amino acids > proline > main pathway > pyrroline-5-carboxylate synthetase
Species: Ostreococcus lucimarinus
Database: MapMan bin assignment (Mercator4 X4, Ensembl Plants 39)
Identifier: 4.1.1.1.4.1.1
Parent bin: Amino acid metabolism > biosynthesis > glutamate family > glutamate-derived amino acids > proline > main pathway

Genes assigned to this bin (3):
- OSTLU_1184 (predicted protein)
- OSTLU_12867 (predicted protein)
- OSTLU_18224 (hypothetical protein)
